Organism: Homo sapiens
Category: Metabolite Pathway / Metabolic

Summary:
(3E,5E,9E)-Trideca-3,5,9-trienoylcarnitine is an acylcarnitine. The general role of acylcarnitines is to transport acyl-groups, organic acids and fatty acids, from the cytoplasm into the mitochondria so that they can be broken down to produce energy. As part of this process, (3E,5E,9E)-trideca-3,5,9-trienoic acid is first transported into the cell via the long-chain fatty acid transport protein 1 (FATP1). Once inside the cell it undergoes a reaction to form an acyl-CoA derivative called (3E,5E,9E)-trideca-3,5,9-trienoyl-CoA. This reaction is facilitated by the long-chain fatty-acid CoA ligase 1 protein, which adds a CoA moiety to appropriate acyl groups. Many acyl-CoA groups will then further react with other zwitterionic compounds such as carnitine (to form acylcarnitines) and amino acids (to form acyl amides). The carnitine needed to form acylcarnitines inside the cell is transported into the cell by the organic cation/carnitine transporter 2. In forming an acylcarnitine derivative, (3E,5E,9E)-trideca-3,5,9-trienoyl-CoA reacts with L-carnitine to form (3E,5E,9E)-trideca-3,5,9-trienoylcarnitine. This reaction is catalyzed by carnitine O-palmitoyltransferase. This enzyme resides in the mitochondrial outer membrane. While this reaction takes place, the (3E,5E,9E)-trideca-3,5,9-trienoylcarnitine is moved into the mitochondrial intermembrane space. Following the reaction, the newly synthesized acylcarnitine is transported into the mitochondrial matrix by a mitochondrial carnitine/acylcarnitine carrier protein found in the mitochondrial inner membrane. Once in the matrix, (3E,5E,9E)-trideca-3,5,9-trienoylcarnitine can react with the carnitine O-palmitoyltransferase 2 enzyme found in the mitochondrial inner membrane to once again form (3E,5E,9E)-trideca-3,5,9-trienoyl-CoA and L-carnitine. (3E,5E,9E)-Trideca-3,5,9-trienoyl-CoA then enters into the mitochondrial beta-oxidation pathway to form aceytl-CoA. Acetyl-CoA can go on to enter the TCA cycle, or it can react with L-carnitine to form L-acetylcarnitine in a reaction catalyzed by Carnitine O-acetyltransferase. This reaction can occur in both directions, and L-acetylcarnitine and CoA can react to form acetyl-CoA and L-carnitine in certain circumstances. Finally, acetyl-CoA in the cytosol can be catalyzed by acetyl-CoA carboxylase 1 to form malonyl-CoA, which inhibits the action of carnitine O-palmitoyltransferase 1, thereby preventing (3E,5E,9E)-trideca-3,5,9-trienoylcarnitine from forming and thereby preventing it from being transported into the mitochondria.

Proteins:
Carnitine O-palmitoyltransferase 1, liver isoform (CPT1A, P50416); Long-chain fatty acid transport protein 1 (SLC27A1, Q6PCB7); Mitochondrial carnitine/acylcarnitine carrier protein (SLC25A20, O43772); Long-chain-fatty-acid--CoA ligase 1 (ACSL1, P33121); Acetyl-CoA carboxylase 1 (ACACA, Q13085); Malonyl-CoA decarboxylase, mitochondrial (MLYCD, O95822); Carnitine O-palmitoyltransferase 2, mitochondrial (CPT2, P23786); Carnitine O-acetyltransferase (CRAT, P43155); Transporter

Genes in the diagram:
SLC22A5

Compounds and other labels in the diagram:
Acetyl-CoA; Adenosine monophosphate; Adenosine triphosphate; Biotin; Carbon dioxide; Coenzyme A; Fatty Acids; L-Acetylcarnitine; L-Carnitine; Magnesium; Malonyl-CoA; Manganese; Pyrophosphate

Reactions among these elements:
1. Malonyl-CoA => Acetyl-CoA + Carbon dioxide; catalysed by Malonyl-CoA decarboxylase, mitochondrial (MLYCD)
2. Acetyl-CoA + L-Carnitine <=> L-Acetylcarnitine + Coenzyme A; catalysed by Carnitine O-acetyltransferase (CRAT)
3. L-Acetylcarnitine + L-Carnitine => Acetyl-CoA + Coenzyme A; catalysed by Carnitine O-acetyltransferase (CRAT)
4. Acetyl-CoA => Malonyl-CoA; catalysed by Acetyl-CoA carboxylase 1 (ACACA)

References:
PMID 1607358, PMID 8584017, PMID 14702039, PMID 12189492, PMID 7892212

Pathway: Acylcarnitine (3E,5E,9E)-Trideca-3,5,9-trienoylcarnitine (SMP0124133, PW125589)